Organism: Mus musculus (translated from human by orthology)
Evidence: text mining, prediction, high-throughput screens or automatic expansion of pathway diagrams; not curated as such by hand

Text-mined or predicted regulation:
Transcription factors without a cited paper, each regulates transcription of [this gene product]: Ctcf, Esr1, Prdm14, Tfap2c [PAZAR, DoRothEA confidence D]

Target: Prss56
Identifier: F2YMG0
Protein name: Serine protease 56